Path2Models BMID000000141866: Aminobenzoate degradation
Organism: Pyrobaculum sp. 1860
8 reactions and 5 genes.
The model assigns no subsystems; reactions are grouped by the KEGG pathway of their KEGG reaction, so a group may be only a fragment of its pathway. Arrows are two-way because the pipeline did not curate directions.

1. Protocatechuate:oxygen 4,5-oxidoreductase (decyclizing), EC 1.13.11.8
   H(+) + 4-Carboxy-2-hydroxymuconate semialdehyde ⇌ 3,4-dihydroxybenzoate + dioxygen  (intracellular)
   Genes: P186_RS08825 [P186_1889]
   KEGG R01632

2. Anthranilate,NADH:oxygen oxidoreductase (1,2-hydroxylating, deaminating, decarboxylating), EC 1.14.12.1
   3 H(+) + NADH(2-) + anthranilate + dioxygen ⇌ CO(2) + NH4(+) + catechol + NAD(+)  (intracellular)
   Genes: P186_RS08795 [P186_1883] or P186_RS08820 [P186_1888]
   KEGG R00823

3. Anthranilate,NADPH:oxygen oxidoreductase (1,2-hydroxylating, deaminating, decarboxylating), EC 1.14.12.1
   3 H(+) + anthranilate + dioxygen + NADPH ⇌ CO(2) + NH4(+) + catechol + NADP(+)  (intracellular)
   Genes: P186_RS08795 [P186_1883] or P186_RS08820 [P186_1888]
   KEGG R00825

4. 3-O-Methylgallate:oxygen 4,5-oxidoreductase (decyclizing), EC 1.13.11.-, 1.13.11.8
   H(+) + 2-oxo-2H-pyran-4,6-dicarboxylate + methanol ⇌ 3-O-methylgallate + dioxygen  (intracellular)
   Genes: P186_RS08825 [P186_1889]
   KEGG R04280

5. 3-O-methylgallate:oxygen 3,4-oxidoreductase (decyclizing), EC 1.13.11.-, 1.13.11.8
   H(+) + 4-carboxy-2-hydroxy-6-methoxy-6-oxohexa-2,4-dienoate ⇌ 3-O-methylgallate + dioxygen  (intracellular)
   Genes: P186_RS08825 [P186_1889]
   KEGG R09272

6. Gallate:oxygen 4,5-oxidoreductase (decyclizing), EC 1.13.11.57, 1.13.11.8
   2 H(+) + (1E)-4-oxobut-1-ene-1,2,4-tricarboxylate ⇌ dioxygen + gallate  (intracellular)
   Genes: P186_RS08825 [P186_1889]
   KEGG R03550, R09565

7. Benzoyl phosphate phosphohydrolase, EC 3.6.1.7
   H2O + Benzoyl phosphate ⇌ 2 H(+) + benzoate + phosphate  (intracellular)
   Genes: P186_RS12165 [P186_2598]
   KEGG R01421

8. (S)-3-Hydroxybutanoyl-CoA hydro-lyase, EC 4.2.1.-, 4.2.1.116, 4.2.1.17, 4.2.1.55
   H2O + crotonoyl-CoA(4-) ⇌ (S)-3-hydroxybutanoyl-CoA(4-)  (intracellular)
   Genes: P186_RS12600 [P186_2690]
   KEGG R03026

Genes: P186_RS08825, P186_RS08795, P186_RS08820, P186_RS12165, P186_RS12600